Lipopolysaccharide biosynthesis in Pseudoxanthomonas indica

Class: Bacterial outer membrane biogenesis. Proteins placed by automatic annotation (unreviewed entries).

Member: 3-deoxy-8-phosphooctulonate synthase (EC 2.5.1.55). Genes: kdsA (SAMN06296058_2888, A0A1T5LPY1)
  D-arabinose 5-phosphate + phosphoenolpyruvate + H2O = 3-deoxy-alpha-D-manno-2-octulosonate-8-phosphate + phosphate [RHEA:14053]
Member: Kdo2-lipid IVA acyltransferase (EC 2.3.1.241). Genes: lpxL (SAMN06296058_1348, A0A1T5K3Z3)
  an alpha-Kdo-(2->4)-alpha-Kdo-(2->6)-lipid IVA + a fatty acyl-[ACP] = an alpha-Kdo-(2->4)-alpha-Kdo-(2->6)-(acyl)-lipid IVA + holo-[ACP] [RHEA:69396]
